Organism: Lonicera japonica
Source: MapMan bin assignment (PLAZA 5.0)

Genes assigned to this bin (1):
- Lj3C1061T13

MapMan bin: Vesicle trafficking > post-Golgi trafficking > vesicle tethering > RAB5-RAB7-dependent pathway > RAB5 plant-specific effector (PUF2)
Identifier: 22.3.4.5.4
Parent bin: Vesicle trafficking > post-Golgi trafficking > vesicle tethering > RAB5-RAB7-dependent pathway
